Pathway: Fatty acid degradation - Enterobacter pasteurii
KEGG pathway ept00071
Organism: Enterobacter pasteurii (Prokaryotes > Bacteria > Enterobacteria > Enterobacter)
Projected from a reference pathway through KEGG orthologs, so not all of it need apply to this organism.
Class: Metabolism > Lipid metabolism

## beta-Oxidation (module M00087, complete in this genome)
Step 1: Palmitoyl-CoA => trans-Hexadec-2-enoyl-CoA. Palmitoyl-CoA + FAD <=> trans-Hexadec-2-enoyl-CoA + FADH2 (R01279, EC 1.3.99.-). Catalysed by acyl-CoA dehydrogenase: HWQ17_08120.
Step 2: trans-Hexadec-2-enoyl-CoA <=> (S)-3-Hydroxyhexadecanoyl-CoA. (S)-3-Hydroxyhexadecanoyl-CoA <=> trans-Hexadec-2-enoyl-CoA + H2O (R04738, EC 4.2.1.17). Catalysed by enoyl-CoA hydratase: HWQ17_02355; 3-hydroxyacyl-CoA dehydrogenase / enoyl-CoA hydratase / 3-hydroxybutyryl-CoA epimerase: fadJ (HWQ17_20140); 3-hydroxyacyl-CoA dehydrogenase / enoyl-CoA hydratase / 3-hydroxybutyryl-CoA epimerase / enoyl-CoA isomerase: fadB (HWQ17_14355).
Step 3: (S)-3-Hydroxyhexadecanoyl-CoA <=> 3-Oxopalmitoyl-CoA. (S)-3-Hydroxyhexadecanoyl-CoA + NAD+ <=> 3-Oxopalmitoyl-CoA + NADH + H+ (R04737, EC 1.1.1.35). Catalysed by 3-hydroxyacyl-CoA dehydrogenase / enoyl-CoA hydratase / 3-hydroxybutyryl-CoA epimerase: fadJ; 3-hydroxyacyl-CoA dehydrogenase / enoyl-CoA hydratase / 3-hydroxybutyryl-CoA epimerase / enoyl-CoA isomerase: fadB.
Step 4: 3-Oxopalmitoyl-CoA <=> Tetradecanoyl-CoA + Acetyl-CoA. Tetradecanoyl-CoA + Acetyl-CoA <=> CoA + 3-Oxopalmitoyl-CoA (R03991, EC 2.3.1.16). Catalysed by acetyl-CoA acyltransferase: fadA (HWQ17_14350), fadI (HWQ17_20135).
Step 5: Tetradecanoyl-CoA => trans-Tetradec-2-enoyl-CoA. Tetradecanoyl-CoA + FAD <=> trans-Tetradec-2-enoyl-CoA + FADH2 (R03990, EC 1.3.99.-). Catalysed by acyl-CoA dehydrogenase: HWQ17_08120.
Step 6: trans-Tetradec-2-enoyl-CoA <=> (S)-3-Hydroxytetradecanoyl-CoA. (S)-3-Hydroxytetradecanoyl-CoA <=> trans-Tetradec-2-enoyl-CoA + H2O (R04740, EC 4.2.1.17). Catalysed by enoyl-CoA hydratase: HWQ17_02355; 3-hydroxyacyl-CoA dehydrogenase / enoyl-CoA hydratase / 3-hydroxybutyryl-CoA epimerase: fadJ; 3-hydroxyacyl-CoA dehydrogenase / enoyl-CoA hydratase / 3-hydroxybutyryl-CoA epimerase / enoyl-CoA isomerase: fadB.
Step 7: (S)-3-Hydroxytetradecanoyl-CoA <=> 3-Oxotetradecanoyl-CoA. (S)-3-Hydroxytetradecanoyl-CoA + NAD+ <=> 3-Oxotetradecanoyl-CoA + NADH (R04739, EC 1.1.1.35). Catalysed by 3-hydroxyacyl-CoA dehydrogenase / enoyl-CoA hydratase / 3-hydroxybutyryl-CoA epimerase: fadJ; 3-hydroxyacyl-CoA dehydrogenase / enoyl-CoA hydratase / 3-hydroxybutyryl-CoA epimerase / enoyl-CoA isomerase: fadB.
Step 8: 3-Oxotetradecanoyl-CoA <=> Lauroyl-CoA + Acetyl-CoA. Lauroyl-CoA + Acetyl-CoA <=> CoA + 3-Oxotetradecanoyl-CoA (R03858, EC 2.3.1.16). Catalysed by acetyl-CoA acyltransferase: fadA, fadI.
Step 9: Lauroyl-CoA => 2-trans-Dodecenoyl-CoA. Lauroyl-CoA + FAD <=> 2-trans-Dodecenoyl-CoA + FADH2 (R03857, EC 1.3.99.-). Catalysed by acyl-CoA dehydrogenase: HWQ17_08120.
Step 10: 2-trans-Dodecenoyl-CoA <=> (S)-3-Hydroxydodecanoyl-CoA. (S)-3-Hydroxydodecanoyl-CoA <=> 2-trans-Dodecenoyl-CoA + H2O (R04170, EC 4.2.1.17). Catalysed by enoyl-CoA hydratase: HWQ17_02355; 3-hydroxyacyl-CoA dehydrogenase / enoyl-CoA hydratase / 3-hydroxybutyryl-CoA epimerase: fadJ; 3-hydroxyacyl-CoA dehydrogenase / enoyl-CoA hydratase / 3-hydroxybutyryl-CoA epimerase / enoyl-CoA isomerase: fadB.
Step 11: (S)-3-Hydroxydodecanoyl-CoA <=> 3-Oxododecanoyl-CoA. (S)-3-Hydroxydodecanoyl-CoA + NAD+ <=> 3-Oxododecanoyl-CoA + NADH + H+ (R04741, EC 1.1.1.35). Catalysed by 3-hydroxyacyl-CoA dehydrogenase / enoyl-CoA hydratase / 3-hydroxybutyryl-CoA epimerase: fadJ; 3-hydroxyacyl-CoA dehydrogenase / enoyl-CoA hydratase / 3-hydroxybutyryl-CoA epimerase / enoyl-CoA isomerase: fadB.
Step 12: 3-Oxododecanoyl-CoA <=> Decanoyl-CoA + Acetyl-CoA. Decanoyl-CoA + Acetyl-CoA <=> CoA + 3-Oxododecanoyl-CoA (R04742, EC 2.3.1.16). Catalysed by acetyl-CoA acyltransferase: fadA, fadI.
Step 13: Decanoyl-CoA => trans-Dec-2-enoyl-CoA. Decanoyl-CoA + FAD <=> trans-Dec-2-enoyl-CoA + FADH2 (R04754, EC 1.3.99.-). Catalysed by acyl-CoA dehydrogenase: HWQ17_08120.
Step 14: trans-Dec-2-enoyl-CoA <=> (S)-Hydroxydecanoyl-CoA. (S)-Hydroxydecanoyl-CoA <=> trans-Dec-2-enoyl-CoA + H2O (R04744, EC 4.2.1.17). Catalysed by enoyl-CoA hydratase: HWQ17_02355; 3-hydroxyacyl-CoA dehydrogenase / enoyl-CoA hydratase / 3-hydroxybutyryl-CoA epimerase: fadJ; 3-hydroxyacyl-CoA dehydrogenase / enoyl-CoA hydratase / 3-hydroxybutyryl-CoA epimerase / enoyl-CoA isomerase: fadB.
Step 15: (S)-Hydroxydecanoyl-CoA <=> 3-Oxodecanoyl-CoA. Reaction R04743. No gene is listed for this step.
Step 16: 3-Oxodecanoyl-CoA <=> Octanoyl-CoA + Acetyl-CoA. Octanoyl-CoA + Acetyl-CoA <=> CoA + 3-Oxodecanoyl-CoA (R03778, EC 2.3.1.16). Catalysed by acetyl-CoA acyltransferase: fadA, fadI.
Step 17: Octanoyl-CoA => trans-Oct-2-enoyl-CoA. Octanoyl-CoA + FAD <=> trans-Oct-2-enoyl-CoA + FADH2 (R03777, EC 1.3.99.-). Catalysed by acyl-CoA dehydrogenase: HWQ17_08120.
Step 18: trans-Oct-2-enoyl-CoA <=> (S)-3-Hydroxyoctanoyl-CoA. (S)-3-Hydroxyoctanoyl-CoA <=> trans-Oct-2-enoyl-CoA + H2O (R04746, EC 4.2.1.17). Catalysed by enoyl-CoA hydratase: HWQ17_02355; 3-hydroxyacyl-CoA dehydrogenase / enoyl-CoA hydratase / 3-hydroxybutyryl-CoA epimerase: fadJ; 3-hydroxyacyl-CoA dehydrogenase / enoyl-CoA hydratase / 3-hydroxybutyryl-CoA epimerase / enoyl-CoA isomerase: fadB.
Step 19: (S)-3-Hydroxyoctanoyl-CoA <=> 3-Oxooctanoyl-CoA. (S)-3-Hydroxyoctanoyl-CoA + NAD+ <=> 3-Oxooctanoyl-CoA + NADH + H+ (R04745, EC 1.1.1.35). Catalysed by 3-hydroxyacyl-CoA dehydrogenase / enoyl-CoA hydratase / 3-hydroxybutyryl-CoA epimerase: fadJ; 3-hydroxyacyl-CoA dehydrogenase / enoyl-CoA hydratase / 3-hydroxybutyryl-CoA epimerase / enoyl-CoA isomerase: fadB.
Step 20: 3-Oxooctanoyl-CoA <=> Hexanoyl-CoA + Acetyl-CoA. Hexanoyl-CoA + Acetyl-CoA <=> CoA + 3-Oxooctanoyl-CoA (R04747, EC 2.3.1.16). Catalysed by acetyl-CoA acyltransferase: fadA, fadI.
Step 21: Hexanoyl-CoA => trans-Hex-2-enoyl-CoA. Hexanoyl-CoA + FAD <=> trans-Hex-2-enoyl-CoA + FADH2 (R04751, EC 1.3.99.-). Catalysed by acyl-CoA dehydrogenase: HWQ17_08120.
Step 22: trans-Hex-2-enoyl-CoA <=> (S)-Hydroxyhexanoyl-CoA. (S)-Hydroxyhexanoyl-CoA <=> trans-Hex-2-enoyl-CoA + H2O (R04749, EC 4.2.1.17). Catalysed by enoyl-CoA hydratase: HWQ17_02355; 3-hydroxyacyl-CoA dehydrogenase / enoyl-CoA hydratase / 3-hydroxybutyryl-CoA epimerase: fadJ; 3-hydroxyacyl-CoA dehydrogenase / enoyl-CoA hydratase / 3-hydroxybutyryl-CoA epimerase / enoyl-CoA isomerase: fadB.
Step 23: (S)-Hydroxyhexanoyl-CoA <=> 3-Oxohexanoyl-CoA. (S)-Hydroxyhexanoyl-CoA + NAD+ <=> 3-Oxohexanoyl-CoA + NADH + H+ (R04748, EC 1.1.1.35). Catalysed by 3-hydroxyacyl-CoA dehydrogenase / enoyl-CoA hydratase / 3-hydroxybutyryl-CoA epimerase: fadJ; 3-hydroxyacyl-CoA dehydrogenase / enoyl-CoA hydratase / 3-hydroxybutyryl-CoA epimerase / enoyl-CoA isomerase: fadB.
Step 24: 3-Oxohexanoyl-CoA <=> Butanoyl-CoA + Acetyl-CoA. Acetyl-CoA + Butanoyl-CoA <=> CoA + 3-Oxohexanoyl-CoA (R01177, EC 2.3.1.16, 2.3.1.9). Catalysed by acetyl-CoA C-acetyltransferase: HWQ17_17790; acetyl-CoA acyltransferase: fadA, fadI.
Step 25: Butanoyl-CoA => Crotonoyl-CoA. Butanoyl-CoA + FAD <=> FADH2 + Crotonoyl-CoA (R01175, EC 1.3.99.-). Catalysed by acyl-CoA dehydrogenase: HWQ17_08120.
Step 26: Crotonoyl-CoA <=> (S)-3-Hydroxybutanoyl-CoA. (S)-3-Hydroxybutanoyl-CoA <=> Crotonoyl-CoA + H2O (R03026, EC 4.2.1.17). Catalysed by enoyl-CoA hydratase: HWQ17_02355; 3-hydroxyacyl-CoA dehydrogenase / enoyl-CoA hydratase / 3-hydroxybutyryl-CoA epimerase: fadJ; 3-hydroxyacyl-CoA dehydrogenase / enoyl-CoA hydratase / 3-hydroxybutyryl-CoA epimerase / enoyl-CoA isomerase: fadB.
Step 27: (S)-3-Hydroxybutanoyl-CoA <=> Acetoacetyl-CoA. (S)-3-Hydroxybutanoyl-CoA + NAD+ <=> Acetoacetyl-CoA + NADH + H+ (R01975, EC 1.1.1.35). Catalysed by 3-hydroxyacyl-CoA dehydrogenase / enoyl-CoA hydratase / 3-hydroxybutyryl-CoA epimerase: fadJ; 3-hydroxyacyl-CoA dehydrogenase / enoyl-CoA hydratase / 3-hydroxybutyryl-CoA epimerase / enoyl-CoA isomerase: fadB.
Step 28: Acetoacetyl-CoA <=> Acetyl-CoA. 2 Acetyl-CoA <=> CoA + Acetoacetyl-CoA (R00238, EC 2.3.1.16, 2.3.1.9). Catalysed by acetyl-CoA C-acetyltransferase: HWQ17_17790; acetyl-CoA acyltransferase: fadA, fadI.

## Further reactions
  Hexadecanoic acid <=> Palmitoyl-CoA. ATP + Hexadecanoic acid + CoA <=> AMP + Palmitoyl-CoA + Diphosphate (R01280, EC 6.2.1.3). Catalysed by long-chain-fatty-acid---CoA ligase: fadD (HWQ17_22525).
  (S)-3-Hydroxybutanoyl-CoA <=> (R)-3-Hydroxybutanoyl-CoA (R03276, EC 5.1.2.3). Catalysed by 3-hydroxyacyl-CoA dehydrogenase / enoyl-CoA hydratase / 3-hydroxybutyryl-CoA epimerase: fadJ; 3-hydroxyacyl-CoA dehydrogenase / enoyl-CoA hydratase / 3-hydroxybutyryl-CoA epimerase / enoyl-CoA isomerase: fadB.
  Acyl-carrier protein + Long-chain fatty acid <=> Long-chain acyl-[acyl-carrier protein]. ATP + Long-chain fatty acid + Acyl-carrier protein <=> AMP + Diphosphate + Long-chain acyl-[acyl-carrier protein] (R01406, EC 6.2.1.20). Catalysed by acyl-[acyl-carrier-protein]-phospholipid O-acyltransferase / long-chain-fatty-acid--[acyl-carrier-protein] ligase: aas (HWQ17_17895).
  cis,cis-3,6-Dodecadienoyl-CoA <=> trans,cis-Lauro-2,6-dienoyl-CoA (R04756, EC 5.3.3.8). Catalysed by 3-hydroxyacyl-CoA dehydrogenase / enoyl-CoA hydratase / 3-hydroxybutyryl-CoA epimerase / enoyl-CoA isomerase: fadB.
  Primary alcohol <=> Aldehyde. Primary alcohol + NAD+ <=> Aldehyde + NADH + H+ (R00623, EC 1.1.1.1). Catalysed by S-(hydroxymethyl)glutathione dehydrogenase / alcohol dehydrogenase: HWQ17_02080; acetaldehyde dehydrogenase / alcohol dehydrogenase: adhE (HWQ17_00465); alcohol dehydrogenase, propanol-preferring: adhP (HWQ17_01495); alcohol dehydrogenase: fucO (HWQ17_13780).
  Oxidized rubredoxin => Reduced rubredoxin. 2 Reduced rubredoxin + NAD+ + H+ <=> 2 Oxidized rubredoxin + NADH (R02000, EC 1.18.1.3). Catalysed by 3-phenylpropionate/trans-cinnamate dioxygenase ferredoxin reductase component: HWQ17_17410.

## Modules complete in this genome
  beta-Oxidation, acyl-CoA synthesis (M00086)
  beta-Oxidation (M00087)
